Pantothenate/CoA biosynthesis in Imtechella halotolerans JCM 17677

Genome GCF_028743515.2 (Bacteroidota); 8 of 13 orthologous groups present.

- PanB, Ketopantoate hydroxymethyltransferase (COG0413; EC 2.1.2.11): PT603_RS04005 (WP_008239325.1, 272 aa)
  (6R)-5,10-methylene-5,6,7,8-tetrahydrofolate + 3-methyl-2-oxobutanoate + H2O = 2-dehydropantoate + (6S)-5,6,7,8-tetrahydrofolate
- PanE, Ketopantoate reductase (COG1893; EC 1.1.1.169): PT603_RS10080 (WP_008236859.1, 308 aa)
  (R)-pantoate + NADP(+) = 2-dehydropantoate + NADPH + H(+)
- PanD, Aspartate 1-decarboxylase (COG0853; EC 4.1.1.11): PT603_RS10305 (WP_008236774.1, 116 aa)
  L-aspartate + H(+) = beta-alanine + CO2
- GadA, Aspartate 1-decarboxylase (COG0076; EC 4.1.1.11): PT603_RS01240 (WP_008238110.1, 457 aa)
  L-aspartate + H(+) = beta-alanine + CO2
- PanC, Pantothenate synthetase (pantoate--beta-alanine ligase, AMP-forming) (COG0414; EC 6.3.2.1): PT603_RS10310 (WP_040488507.1, 283 aa)
  (R)-pantoate + beta-alanine + ATP = (R)-pantothenate + AMP + diphosphate + H(+)
- CoaBC, Phosphopantothenoylcysteine synthetase (COG0452; EC 4.1.1.36;EC 6.3.2.5): PT603_RS02590 (WP_008238713.1, 403 aa)
  N-[(R)-4-phosphopantothenoyl]-L-cysteine + H(+) = (R)-4'-phosphopantetheine + CO2; (R)-4'-phosphopantothenate + L-cysteine + CTP = N-[(R)-4-phosphopantothenoyl]-L-cysteine + CMP + diphosphate + H(+)
- CoaD, Phosphopantetheine adenylyltransferase (COG0669; EC 2.7.7.3): PT603_RS00640 (WP_008238301.1, 151 aa)
  (R)-4'-phosphopantetheine + ATP + H(+) = 3'-dephospho-CoA + diphosphate
- CoaE, Dephospho-CoA kinase (COG0237; EC 2.7.1.24): PT603_RS02620 (WP_008238719.1, 196 aa)
  3'-dephospho-CoA + ATP = ADP + CoA + H(+)
Not found in this genome: aPPS (COG1701), CoaA (COG1072), PanK (COG5146), PoK (COG1829), CAB4 (COG1019)
